Chorismate biosynthesis in Pseudorhodobacter turbinis

Class: Metabolic intermediate biosynthesis. Proteins placed by automatic annotation (unreviewed entries).

Sub-pathway: chorismate from D-erythrose 4-phosphate and phosphoenolpyruvate
Step 2 of 7: 3-dehydroquinate synthase (EC 4.2.3.4). Genes: aroB (EOK75_03045, A0A4P8EE14)
  7-phospho-2-dehydro-3-deoxy-D-arabino-heptonate = 3-dehydroquinate + phosphate [RHEA:21968]
Step 3 of 7: 3-dehydroquinate dehydratase (EC 4.2.1.10). Genes: aroQ (EOK75_14990, A0A4P8EK33)
  3-dehydroquinate = 3-dehydroshikimate + H2O [RHEA:21096]
Step 4 of 7: shikimate dehydrogenase (NADP(+)) (EC 1.1.1.25). Genes: EOK75_06145 (A0A4P8EEX6), aroE (EOK75_08565, A0A4P8EGF1)
  shikimate + NADP(+) = 3-dehydroshikimate + NADPH + H(+) [RHEA:17737]
Step 5 of 7: shikimate kinase (EC 2.7.1.71). Genes: aroK (EOK75_03040, A0A4P8EDM5)
  shikimate + ATP = 3-phosphoshikimate + ADP + H(+) [RHEA:13121]
Step 6 of 7: 3-phosphoshikimate 1-carboxyvinyltransferase (EC 2.5.1.19). Genes: aroA (EOK75_17680, A0A4P8EKJ2)
  3-phosphoshikimate + phosphoenolpyruvate = 5-O-(1-carboxyvinyl)-3-phosphoshikimate + phosphate [RHEA:21256]
Step 7 of 7: chorismate synthase (EC 4.2.3.5). Genes: aroC (EOK75_07875, A0A4V1E0S6)
  5-O-(1-carboxyvinyl)-3-phosphoshikimate = chorismate + phosphate [RHEA:21020]
